Organism: Petunia axillaris
Source: MapMan bin assignment (PLAZA 5.0)

Genes assigned to this bin (1):
- Peaxi162Scf00563g00418

MapMan bin: Protein translocation > nucleus > nucleocytoplasmic transport > nuclear pore complex (NPC) > outer ring > scaffold nucleoporin (NUP43)
Identifier: 23.5.1.1.1.6
Parent bin: Protein translocation > nucleus > nucleocytoplasmic transport > nuclear pore complex (NPC) > outer ring
